1-deoxy-D-xylulose 5-phosphate biosynthesis in Zostera marina

Class: Metabolic intermediate biosynthesis. Proteins placed by automatic annotation (unreviewed entries).

Sub-pathway: 1-deoxy-D-xylulose 5-phosphate from D-glyceraldehyde 3-phosphate and pyruvate
Step 1 of 1: 1-deoxy-D-xylulose-5-phosphate synthase (EC 2.2.1.7). Genes: ZOSMA_5G01010 (A0A0K9NTX4)
  D-glyceraldehyde 3-phosphate + pyruvate + H(+) = 1-deoxy-D-xylulose 5-phosphate + CO2 [RHEA:12605]
